External stimuli response > salinity > gibberellin-abscisic acid signalling pathways crosstalk
Musa acuminata, MapMan bin assignment (PLAZA 5.0)

Identifier: 26.6.2
Parent bin: External stimuli response > salinity
Child terms with annotated genes: External stimuli response > salinity > gibberellin-abscisic acid signalling pathways crosstalk > transcription factor (DELLA) (5); External stimuli response > salinity > gibberellin-abscisic acid signalling pathways crosstalk > ubiquitin protein ligase (XERICO) (3)

External stimuli response > salinity > gibberellin-abscisic acid signalling pathways crosstalk > transcription factor (DELLA) (5):
Ma06_g36470, Ma02_g24350, Ma08_g17700, Ma10_g19630, Ma01_g14650

External stimuli response > salinity > gibberellin-abscisic acid signalling pathways crosstalk > ubiquitin protein ligase (XERICO) (3):
Ma03_g10490, Ma09_g28620, Ma09_g18360
